Organism: Selaginella moellendorffii
Source: MapMan bin assignment (PLAZA 5.0)

Genes assigned to this bin (2):
- SMO165G0029
- SMO116G0368

MapMan bin: Nucleotide metabolism > purines > GMP biosynthesis > GMP synthetase (GMPS)
Identifier: 6.1.2.3
Parent bin: Nucleotide metabolism > purines > GMP biosynthesis
